Pentose phosphate pathway in Streptomyces spongiae

Class: Carbohydrate degradation. Proteins placed by automatic annotation (unreviewed entries).

Sub-pathway: D-glyceraldehyde 3-phosphate and beta-D-fructose 6-phosphate from D-ribose 5-phosphate and D-xylulose 5-phosphate (non-oxidative stage)
Step 2 of 3: transaldolase (EC 2.2.1.2). Genes: tal (FNH08_12150, A0A5N8XEJ0), tal (FNH08_35460, A0A5N8XSC1)
  D-sedoheptulose 7-phosphate + D-glyceraldehyde 3-phosphate = D-erythrose 4-phosphate + beta-D-fructose 6-phosphate [RHEA:17053]

Sub-pathway: D-ribulose 5-phosphate from D-glucose 6-phosphate (oxidative stage)
Step 1 of 3: glucose-6-phosphate dehydrogenase (NADP(+)) (EC 1.1.1.49); glucose-6-phosphate dehydrogenase [NAD(P)(+)] (EC 1.1.1.363). Genes: zwf (FNH08_12145, A0A5N8XEF4), zwf (FNH08_35465, A0A5N8XUF3)
  D-glucose 6-phosphate + NADP(+) = 6-phospho-D-glucono-1,5-lactone + NADPH + H(+) [RHEA:15841]
Step 2 of 3: 6-phosphogluconolactonase (EC 3.1.1.31). Genes: pgl (FNH08_12135, A0A5N8XG06)
  6-phospho-D-glucono-1,5-lactone + H2O = 6-phospho-D-gluconate + H(+) [RHEA:12556]
Step 3 of 3: phosphogluconate dehydrogenase (NADP(+)-dependent, decarboxylating) (EC 1.1.1.44). Genes: gndA (FNH08_30485, A0A5N8XP99)
  6-phospho-D-gluconate + NADP(+) = D-ribulose 5-phosphate + CO2 + NADPH [RHEA:10116]
